Organism: Amborella trichopoda
Source: MapMan bin assignment (PLAZA 5.0)

Genes assigned to this bin (1):
- ATR0307G004

MapMan bin: Cell cycle organisation > organellar DNA replication > DNA recombination > Holliday junction resolvase (MOC1)
Identifier: 13.5.7.3
Parent bin: Cell cycle organisation > organellar DNA replication > DNA recombination
